Organism: Vreelandella rituensis. Proteins placed by automatic annotation (unreviewed entries).

Member: UDP-N-acetylglucosamine diphosphorylase (EC 2.7.7.23); glucosamine-1-phosphate N-acetyltransferase (EC 2.3.1.157). Genes: glmU (DU506_02780, A0A368U9G3)
  N-acetyl-alpha-D-glucosamine 1-phosphate + UTP + H(+) = UDP-N-acetyl-alpha-D-glucosamine + diphosphate [RHEA:13509]
  alpha-D-glucosamine 1-phosphate + acetyl-CoA = N-acetyl-alpha-D-glucosamine 1-phosphate + CoA + H(+) [RHEA:13725]
Member: UDP-3-O-(3-hydroxymyristoyl)glucosamine N-acyltransferase (EC 2.3.1.191). Genes: lpxD (DU506_05610, A0A368U9Q9)
  a UDP-3-O-[(3R)-3-hydroxyacyl]-alpha-D-glucosamine + a (3R)-hydroxyacyl-[ACP] = a UDP-2-N,3-O-bis[(3R)-3-hydroxyacyl]-alpha-D-glucosamine + holo-[ACP] + H(+) [RHEA:53836]
Member: lipid-A-disaccharide synthase (EC 2.4.1.182). Genes: lpxB (DU506_05595, A0A368U6R2)
  a lipid X + a UDP-2-N,3-O-bis[(3R)-3-hydroxyacyl]-alpha-D-glucosamine = a lipid A disaccharide + UDP + H(+) [RHEA:67828]

Pathway: LPS lipid A biosynthesis (bacterial outer membrane biogenesis) in Vreelandella rituensis.
